Hopanoid biosynthesis in Paenibacillus naphthalenovorans

Class: Secondary metabolite biosynthesis. Proteins placed by automatic annotation (unreviewed entries).

Other members. Genes: IJ22_50250 (A0A0U2W0N8)
